Lactobacillus sp. IWT25 strain IWT25 (Tjmoutinho/Lactobacillus): Lysine biosynthesis
Organism: Secundilactobacillus pentosiphilus
8 reactions and 5 genes.
The model file names no subsystems; reactions are grouped by the subsystem or pathway that their identifiers have in BiGG, VMH, KEGG or MetaCyc, so a group may be only a fragment of its pathway.

1. N6-Acetyl-LL-2,6-diaminoheptanedioate amidohydrolase (rxn01972_c), EC 3.5.1.47
   H2O + N-acetyl-LL-2,6-diaminopimelate <=> Acetate + LL-2,6-Diaminopimelate  (cytosol)
   Genes: 1714682_._3_._peg_._16

2. LL-2,6-Diaminoheptanedioate 2-epimerase (rxn01974_c), EC 5.1.1.7
   LL-2,6-Diaminopimelate <=> meso-2,6-Diaminopimelate  (cytosol)
   Genes: 1714682_._3_._peg_._11

3. meso-2,6-diaminoheptanedioate carboxy-lyase (L-lysine-forming) (rxn00313_c), EC 4.1.1.20
   H+ + meso-2,6-Diaminopimelate <=> CO2 + L-Lysine  (cytosol)
   Genes: 1714682_._3_._peg_._14

4. UDP-N-acetylmuramoyl-L-alanyl-D-glutamate:(L)-meso-2,6-diaminoheptanedioate gamma-ligase (ADP-forming) (rxn02011_c), EC 6.3.2.13
   ATP + meso-2,6-Diaminopimelate + UDP-N-acetylmuramoyl-L-alanyl-D-glutamate => ADP + Phosphate + H+ + UDP-N-acetylmuramoyl-L-alanyl-D-gamma-glutamyl-meso-2-6-diaminopimelate  (cytosol)

5. UDP-N-acetylmuramoyl-L-alanyl-D-glutamyl-meso-2,6-diaminoheptanedioate:D-alanyl-D-alanine ligase(ADP-forming) (rxn03164_c), EC 6.3.2.10, 6.3.2.15
   ATP + Ala-Ala + UDP-N-acetylmuramoyl-L-alanyl-D-gamma-glutamyl-meso-2-6-diaminopimelate => ADP + Phosphate + H+ + UDP-N-acetylmuramoyl-L-alanyl-D-glutamyl-6-carboxy-L-lysyl-D-alanyl- D-alanine  (cytosol)

6. N-Succinyl-LL-2,6-diaminoheptanedioate amidohydrolase (rxn01973_c), EC 3.5.1.18
   H2O + N-Succinyl-L-2,6-diaminopimelate <=> Succinate + LL-2,6-Diaminopimelate  (cytosol)
   Genes: 1714682_._3_._peg_._558

7. rxn03012 (rxn03012_c), EC 3.5.99.-
   L-2-Amino-6-oxopimelate => H2O + H+ + tetrahydrodipicolinate  (cytosol)

8. Acetyl-CoA:L-2,3,4,5-tetrahydrodipicolinate N2-acetyltransferase (rxn03030_c), EC 2.3.1.89
   H2O + Acetyl-CoA + tetrahydrodipicolinate <=> CoA + L-2-Acetamido-6-oxopimelate  (cytosol)
   Genes: 1714682_._3_._peg_._15

Genes: 1714682_._3_._peg_._15, 1714682_._3_._peg_._11, 1714682_._3_._peg_._16, 1714682_._3_._peg_._14, 1714682_._3_._peg_._558